Cell cycle organisation > mitosis and meiosis > chromosome segregation > centromere assembly and maintenance > chromosome passenger complex (CPC) > component INCENP/WYRD
Chara braunii, MapMan bin assignment (PLAZA 5.0)

Identifier: 13.3.2.2.1.2
Parent bin: Cell cycle organisation > mitosis and meiosis > chromosome segregation > centromere assembly and maintenance > chromosome passenger complex (CPC)

Genes assigned to this bin (1):
- CBR_g22984
